Phosphotransferase system (PTS) - Vibrio scophthalmi
KEGG pathway vsc02060
Organism: Vibrio scophthalmi (Prokaryotes > Bacteria > other Gammaproteobacteria > Vibrio)
Derived from the reference map by orthology, which does not show that the pathway is active here.
Class: Environmental Information Processing > Membrane transport

Interactions and regulation (reference wiring, genes placed by orthology):
  Key: -> activation, -| inhibition, => induced expression, =| repressed expression, --- binding, -+- dissociation, ..> indirect effect, -/- lost interaction, ... state change.
  ptsI -> VSVS12_00931 [ptsH] (phosphorylation)
  VSVS12_00931 [ptsH] -> the complex of VSVS12_00928 [crr] + ptsG; nagE/VSVS12_02382 [nagE]; VSVS12_00928 [crr]; scrA/VSVS12_04099 [scrA]; the complex of murP + VSVS12_00928 [crr]; the complex of VSVS12_01144 [celB]/VSVS12_01870 [celB]/VSVS12_02691 [celB] + celA/VSVS12_01869 [celA]/VSVS12_02692 [celA] + celC/VSVS12_01871 [celC]/VSVS12_02690 [celC]; the complex of agaV/VSVS12_01271 [agaV] + VSVS12_01152 [agaE]/VSVS12_01269 [agaE] + VSVS12_01151 [agaW]/VSVS12_01270 [agaW] + agaF/VSVS12_01268 [agaF]; agaF/VSVS12_01268 [agaF]; the complex of VSVS12_01093 [ulaA] + ulaC/VSVS12_04548 [ulaC]/VSVS12_04576 [ulaC] + ulaB group (ulaB, VSVS12_04549 [ulaB], VSVS12_04550 [ulaB], VSVS12_04577 [ulaB]); gamP (phosphorylation)
  The complex of VSVS12_00928 [crr] + ptsG is linked to D-Glucose 6-phosphate (relation type not given)
  gamP is linked to D-Glucose 6-phosphate (relation type not given)
  nagE/VSVS12_02382 [nagE] is linked to N-Acetyl-D-glucosamine 6-phosphate (relation type not given)
  VSVS12_00928 [crr] is linked to Maltose 6'-phosphate/D-Glucose 6-phosphate (relation type not given)
  scrA/VSVS12_04099 [scrA] is linked to Sucrose 6-phosphate (relation type not given)
  VSVS12_00928 [crr] is linked to Arbutin 6-phosphate/Salicin 6-phosphate/6-Phospho-beta-D-glucosyl-(1,4)-D-glucose (relation type not given)
  agaF/VSVS12_01268 [agaF] is linked to D-Galactosamine 6-phosphate (relation type not given)
  The complex of agaV/VSVS12_01271 [agaV] + VSVS12_01152 [agaE]/VSVS12_01269 [agaE] + VSVS12_01151 [agaW]/VSVS12_01270 [agaW] + agaF/VSVS12_01268 [agaF] is linked to N-Acetyl-D-galactosamine 6-phosphate (relation type not given)
  The complex of murP + VSVS12_00928 [crr] is linked to N-Acetylmuramic acid 6-phosphate (relation type not given)
  VSVS12_00928 [crr] is linked to alpha,alpha'-Trehalose 6-phosphate (relation type not given)
  The complex of VSVS12_01093 [ulaA] + ulaC/VSVS12_04548 [ulaC]/VSVS12_04576 [ulaC] + ulaB group is linked to L-Ascorbate 6-phosphate (relation type not given)
  The complex of VSVS12_01144 [celB]/VSVS12_01870 [celB]/VSVS12_02691 [celB] + celA/VSVS12_01869 [celA]/VSVS12_02692 [celA] + celC/VSVS12_01871 [celC]/VSVS12_02690 [celC] is linked to N,N'-Diacetylchitobiose 6'-phosphate/6-Phospho-beta-D-glucosyl-(1,4)-D-glucose (relation type not given)
  ptsI -> mtlA/VSVS12_00931 [ptsH] (phosphorylation)
  mtlA/VSVS12_00931 [ptsH] -> fruA group (fruA, VSVS12_03857 [fruA], VSVS12_04133 [fruAb], VSVS12_04137 [fruB]) (phosphorylation)
  D-Glucose is linked to the complex of VSVS12_00928 [crr] + ptsG (relation type not given)
  fruK is linked to beta-D-Fructose 1,6-bisphosphate (relation type not given)
  N-Acetyl-D-glucosamine is linked to nagE/VSVS12_02382 [nagE] (relation type not given)
  Maltose/D-Glucose is linked to VSVS12_00928 [crr] (relation type not given)
  D-Glucose/D-Glucoside is linked to gamP (relation type not given)
  ptsP -> VSVS12_00535 [ptsO] (phosphorylation)
  VSVS12_00535 [ptsO] -> ptsN/VSVS12_04134 [ptsN] (phosphorylation)
  Sucrose is linked to scrA/VSVS12_04099 [scrA] (relation type not given)
  Arbutin/Salicin/Cellobiose is linked to VSVS12_00928 [crr] (relation type not given)
  N-Acetyl-D-galactosamine is linked to the complex of agaV/VSVS12_01271 [agaV] + VSVS12_01152 [agaE]/VSVS12_01269 [agaE] + VSVS12_01151 [agaW]/VSVS12_01270 [agaW] + agaF/VSVS12_01268 [agaF] (relation type not given)
  D-Galactosamine is linked to agaF/VSVS12_01268 [agaF] (relation type not given)
  Nitrogen is linked to ptsN/VSVS12_04134 [ptsN] (relation type not given)
  alpha,alpha-Trehalose is linked to VSVS12_00928 [crr] (relation type not given)
  N-Acetylmuramate is linked to the complex of murP + VSVS12_00928 [crr] (relation type not given)
  Ascorbate is linked to the complex of VSVS12_01093 [ulaA] + ulaC/VSVS12_04548 [ulaC]/VSVS12_04576 [ulaC] + ulaB group (relation type not given)
  Cellobiose/Chitobiose is linked to the complex of VSVS12_01144 [celB]/VSVS12_01870 [celB]/VSVS12_02691 [celB] + celA/VSVS12_01869 [celA]/VSVS12_02692 [celA] + celC/VSVS12_01871 [celC]/VSVS12_02690 [celC] (relation type not given)

Genes:
  ptsI (VSVS12_00929): Phosphoenolpyruvate--protein phosphotransferase [K08483; EC 2.7.3.9]
  VSVS12_00931: HPr-like protein Crh [K02784]
  gamP (VSVS12_02435): Protein-N(pi)-phosphohistidine--sugar phosphotransferase [K20118; EC 2.7.1.199]
  VSVS12_00928: Protein-N(pi)-phosphohistidine--sugar phosphotransferase [K02777; EC 2.7.1.-]
  ptsG (VSVS12_01250): Protein-N(pi)-phosphohistidine--sugar phosphotransferase [K02779; EC 2.7.1.199]
  nagE (VSVS12_01290): Protein-N(pi)-phosphohistidine--sugar phosphotransferase [K02804; EC 2.7.1.193]
  VSVS12_02382: Protein-N(pi)-phosphohistidine--sugar phosphotransferase [K02804; EC 2.7.1.193]
  scrA (VSVS12_01457): Protein-N(pi)-phosphohistidine--sugar phosphotransferase [K02810; EC 2.7.1.211]
  VSVS12_04099: Protein-N(pi)-phosphohistidine--sugar phosphotransferase [K02810; EC 2.7.1.211]
  murP (VSVS12_01762): Protein-N(pi)-phosphohistidine--sugar phosphotransferase [K11192; EC 2.7.1.192]
  celC (VSVS12_01141): Protein-N(pi)-phosphohistidine--sugar phosphotransferase [K02759; EC 2.7.1.196, 2.7.1.205]
  VSVS12_01871: Protein-N(pi)-phosphohistidine--sugar phosphotransferase [K02759; EC 2.7.1.196, 2.7.1.205]
  VSVS12_02690: Protein-N(pi)-phosphohistidine--sugar phosphotransferase [K02759; EC 2.7.1.196, 2.7.1.205]
  celA (VSVS12_01143): Protein-N(pi)-phosphohistidine--sugar phosphotransferase [K02760; EC 2.7.1.196, 2.7.1.205]
  VSVS12_01869: Protein-N(pi)-phosphohistidine--sugar phosphotransferase [K02760; EC 2.7.1.196, 2.7.1.205]
  VSVS12_02692: Protein-N(pi)-phosphohistidine--sugar phosphotransferase [K02760; EC 2.7.1.196, 2.7.1.205]
  VSVS12_01144: Cellobiose permease IIC component [K02761]
  VSVS12_01870: Cellobiose permease IIC component [K02761]
  VSVS12_02691: Oligo-beta-mannoside permease IIC component [K02761]
  agaF (VSVS12_01153): Protein-N(pi)-phosphohistidine--sugar phosphotransferase [K02744; EC 2.7.1.-]
  VSVS12_01268: Protein-N(pi)-phosphohistidine--sugar phosphotransferase [K02744; EC 2.7.1.-]
  agaV (VSVS12_01150): Protein-N(pi)-phosphohistidine--sugar phosphotransferase [K02745; EC 2.7.1.-]
  VSVS12_01271: Protein-N(pi)-phosphohistidine--sugar phosphotransferase [K02745; EC 2.7.1.-]
  VSVS12_01151: Putative N-acetylgalactosamine permease IIC component [K02746]
  VSVS12_01270: Fructose permease IIC component [K02746]
  VSVS12_01152: Fructose permease IID component [K02747]
  VSVS12_01269: N-acetylgalactosamine permease IID component [K02747]
  ulaC (VSVS12_01095): Protein-N(pi)-phosphohistidine--sugar phosphotransferase [K02821; EC 2.7.1.194]
  VSVS12_04548: Protein-N(pi)-phosphohistidine--sugar phosphotransferase [K02821; EC 2.7.1.194]
  VSVS12_04576: Protein-N(pi)-phosphohistidine--sugar phosphotransferase [K02821; EC 2.7.1.194]
  ulaB (VSVS12_01094): Protein-N(pi)-phosphohistidine--sugar phosphotransferase [K02822; EC 2.7.1.194]
  VSVS12_04549: Protein-N(pi)-phosphohistidine--sugar phosphotransferase [K02822; EC 2.7.1.194]
  VSVS12_04550: Protein-N(pi)-phosphohistidine--sugar phosphotransferase [K02822; EC 2.7.1.194]
  VSVS12_04577: Protein-N(pi)-phosphohistidine--sugar phosphotransferase [K02822; EC 2.7.1.194]
  VSVS12_01093: Ascorbate-specific permease IIC component UlaA [K03475]
  mtlA (VSVS12_03859): Protein-N(pi)-phosphohistidine--sugar phosphotransferase [K11183; EC 2.7.1.202]
  fruA (VSVS12_03333): Protein-N(pi)-phosphohistidine--sugar phosphotransferase [K02770; EC 2.7.1.202]
  VSVS12_03857: Protein-N(pi)-phosphohistidine--sugar phosphotransferase [K02770; EC 2.7.1.202]
  VSVS12_04133: Protein-N(pi)-phosphohistidine--sugar phosphotransferase [K02769; EC 2.7.1.202]
  VSVS12_04137: Protein-N(pi)-phosphohistidine--sugar phosphotransferase [K02768; EC 2.7.1.202]
  fruK (VSVS12_03858): 1-phosphofructokinase [K00882; EC 2.7.1.56]
  ptsP (VSVS12_00751): Phosphoenolpyruvate--protein phosphotransferase [K08484; EC 2.7.3.9]
  VSVS12_00535: Phosphocarrier protein NPr [K08485]
  ptsN (VSVS12_00537): Protein-N(pi)-phosphohistidine--sugar phosphotransferase [K02806; EC 2.7.1.-]
  VSVS12_04134: Protein-N(pi)-phosphohistidine--sugar phosphotransferase [K02806; EC 2.7.1.-]
